A KEGG organism pathway
Organism: Tessaracoccus flavus (Prokaryotes > Bacteria > Actinomycetota > Tessaracoccus)
Derived from the reference map by orthology, which does not show that the pathway is active here.

## Interactions and regulation (reference wiring, genes placed by orthology)
  Key: -> activation, -| inhibition, => induced expression, =| repressed expression, --- binding, -+- dissociation, ..> indirect effect, -/- lost interaction, ... state change.
  beta-Lactam antibiotics -| RPIT_04000 [ftsI]
  beta-Lactam antibiotics -> RPIT_14735 [oppA] group (RPIT_14735 [oppA], RPIT_14730 [oppB], RPIT_14725 [oppC], RPIT_14720 [oppD], RPIT_14715 [oppF]) (indirect effect)
  RPIT_14735 [oppA] group -> RPIT_11825 [nagZ]/RPIT_01745 [nagZ] (indirect effect)

## Genes
  RPIT_11825: beta-N-acetylhexosaminidase [K01207; EC 3.2.1.52]
  RPIT_01745: hypothetical protein [K01207; EC 3.2.1.52]
  RPIT_14735: peptide ABC transporter substrate-binding protein [K15580]
  RPIT_14730: ABC transporter permease [K15581]
  RPIT_14725: peptide ABC transporter permease [K15582]
  RPIT_14720: methionine ABC transporter ATP-binding protein [K15583]
  RPIT_14715: peptide ABC transporter ATP-binding protein [K10823]
  RPIT_04000: cell division protein FtsI [K03587; EC 3.4.16.4]

Name of this pathway: beta-Lactam resistance - Tessaracoccus flavus
KEGG pathway tfl01501
Class: Human Diseases > Drug resistance: antimicrobial
